# Cell cycle organisation > organelle division > plastid division > thylakoid integrity regulatory factor (FZL)

Organism: Vaccinium macrocarpon
Source: MapMan bin assignment (PLAZA 5.0)

Genes assigned to this bin (1):
- vmacro02569

Identifier: 13.6.1.7
Parent bin: Cell cycle organisation > organelle division > plastid division
